2-deoxy-D-ribose 1-phosphate degradation in Dryobates pubescens

Class: Carbohydrate degradation. Proteins placed by automatic annotation (unreviewed entries).

Sub-pathway: D-glyceraldehyde 3-phosphate and acetaldehyde from 2-deoxy-alpha-D-ribose 1-phosphate
Step 2 of 2: deoxyribose-phosphate aldolase (EC 4.1.2.4). Genes: N307_01859 (A0A093GPW9)
  2-deoxy-D-ribose 5-phosphate = D-glyceraldehyde 3-phosphate + acetaldehyde [RHEA:12821]
